Organism: Coffea canephora
Source: MapMan bin assignment (PLAZA 5.0)

TNL-mediated (9):
Cc10_g03810, Cc00_g00850, Cc11_g00700, Cc08_g06850, Cc07_g05700, Cc00_g19200, Cc11_g13880, Cc11_g13870, Cc11_g13860

RIN4-RPM1 immune signalling (8):
Cc00_g34000, Cc01_g16790, Cc03_g08120, Cc04_g01240, Cc05_g01650, Cc06_g12210, Cc07_g06650, Cc09_g01050

Regulatory protein (1):
Cc05_g13270

EDS1-PAD4/SAG101 signalling heterodimers (3):
Cc04_g16220 Cc07_g02580 Cc02_g33900

Co-regulatory protein (1):
Cc02_g03780

Suppressor protein (1):
Cc09_g00990

MapMan bin: External stimuli response > pathogen > effector-triggered immunity (ETI) network
Identifier: 26.9.2
Parent bin: External stimuli response > pathogen
Child terms with annotated genes: External stimuli response > pathogen > effector-triggered immunity (ETI) network > TNL-mediated effector-triggered immunity (9); External stimuli response > pathogen > effector-triggered immunity (ETI) network > RIN4-RPM1 immune signalling (8); External stimuli response > pathogen > effector-triggered immunity (ETI) network > regulatory protein (NDR1) (1); External stimuli response > pathogen > effector-triggered immunity (ETI) network > EDS1-PAD4/SAG101 signalling heterodimers (3); External stimuli response > pathogen > effector-triggered immunity (ETI) network > co-regulatory protein (RAR1) (1); External stimuli response > pathogen > effector-triggered immunity (ETI) network > immunity suppressor protein (SOBER/TIPSY) (1)
